RNA polymerase in Halobaculum magnesiiphilum NBRC 109044

Genome GCF_019823105.1 (Euryarchaeota); 10 of 16 orthologous groups present.

- RpoA, DNA-directed RNA polymerase, alpha subunit/40 kD subunit (COG0202): K6T50_RS02595 (WP_222607872.1, 249 aa)
- RpoB, DNA-directed RNA polymerase, beta subunit/140 kD subunit (COG0085): K6T50_RS12585 (WP_222606932.1, 609 aa), K6T50_RS12590 (WP_222606933.1, 521 aa)
- RpoC, DNA-directed RNA polymerase, beta' subunit/160 kD subunit (COG0086): K6T50_RS12575 (WP_222606930.1, 415 aa), K6T50_RS12580 (WP_222606931.1, 983 aa)
- RpoF, DNA-directed RNA polymerase, subunit F (COG1460): K6T50_RS01495 (WP_222607685.1, 118 aa)
- RpoZ, DNA-directed RNA polymerase, subunit K/omega (COG1758): K6T50_RS02565 (WP_222607867.1, 60 aa)
- RPB5, DNA-directed RNA polymerase, subunit H, RpoH/RPB5 (COG2012): K6T50_RS12595 (WP_222606934.1, 76 aa)
- RPB7, DNA-directed RNA polymerase, subunit E'/Rpb7 (COG1095): K6T50_RS09320 (WP_222606341.1, 192 aa)
- RPB9, DNA-directed RNA polymerase, subunit M/Transcription elongation factor TFIIS (COG1594): K6T50_RS05375 (WP_222608372.1, 108 aa), K6T50_RS06920 (WP_222608659.1, 107 aa), K6T50_RS18485 (WP_222609304.1, 105 aa)
- RPB11, DNA-directed RNA polymerase, subunit L/RPAC2 (COG1761): K6T50_RS01050 (WP_222607606.1, 102 aa)
- RPC10, DNA-directed RNA polymerase, subunit RPC12/RpoP, contains C4-type Zn-finger (COG1996): K6T50_RS11205 (WP_222606675.1, 44 aa)
Not found in this genome: RpoD (COG0568), RpoE (COG1595), RpoE (COG3343), RpoEps (COG5503), RpoN (COG1508), FliA (COG1191)
